A pathway in Danio rerio.

Interactions (the order is not curated; it follows the arrows of the diagram):
1. IFNa/IFNb -> il10rb
2. il10rb -> tyk2
3. tyk2 -> il10rb
4. tyk2 -> stat1a
5. stat1a -> (stat1a, stat2)
6. ifng1r -> il10ra
7. il10ra -> jak1
8. jak1 -> jak2b
9. jak1 -> stat1a
10. jak2b -> stat1a
11. stat1a -> stat1a
12. stat1a -> (irf1b, psmb8a, irf9, tap1, ifi35, si:dkey-204f11.3)
13. jak1 -> stat2
14. stat2 -> (stat1a, stat2)
15. IFNGR2 is linked to jak2b
16. jak1 -> socs1a
17. jak2b -> socs1a
18. ptpn2b -| jak1
19. ptpn2b -| stat1a
20. ptpn2b -| stat2
21. ptpn2b [nucleus] is linked to stat1a
22. (DRIP150, stat1a, stat2) is linked to irf9 [nucleus]
23. (DRIP150, stat1a, stat2) -> (irf9, psmb8a, OAS1, MX1, GIP2, si:dkey-204f11.3, ifit12, ifi35, GIP3)
24. pias1a [nucleus] -| stat1a

Genes and proteins (19): irf9, ifng1r, psmb8a, irf1b, socs1a, stat1a, pias1a, si:dkey-204f11.3, il10ra, ptpn2b, tap1, ifi35, ifit12, tyk2, jak1, stat2, jak2b, ifngr2, il10rb

Pathway name: Interferon signaling in tuberculosis
Danio rerio pathway, WikiPathways WP4197
This pathway was inferred from Homo sapiens pathway WP4197.gpml (WP4197_r142094) with a 85.0% conversion rate.
Classified as: tuberculosis; immune response pathway

This pathway diagram is derived from Figure 6c in "The human immune response to tuberculosis and its treatment: a view from the blood" (PMID: 25703554, PMC4368415).
Proteins on this pathway have targeted assays available via the CPTAC Assay Portal.

Diagram labels: Legend; Highly expressed in tuberculosis
References:
- Cliff JM et al. (2013) Distinct phases of blood gene expression pattern through tuberculosis treatment reflect modulation of the humoral immune response. J Infect Dis. PMID 22872737
- Berry MP et al. (2010) An interferon-inducible neutrophil-driven blood transcriptional signature in human tuberculosis. Nature. PMID 20725040
- Cliff JM et al. (2015) The human immune response to tuberculosis and its treatment: a view from the blood. Immunol Rev. PMID 25703554
- Bloom CI et al. (2013) Transcriptional blood signatures distinguish pulmonary tuberculosis, pulmonary sarcoidosis, pneumonias and lung cancers. PLoS One. PMID 23940611